A KEGG organism pathway
Organism: Geomonas diazotrophica (Prokaryotes > Bacteria > Thermodesulfobacteriota > Geomonas)
Genes are placed on KEGG's reference pathway by orthology. The organism may not use every step.

Reaction sequence 1 (genes listed for only part of it)
1) Sulfur-carrier protein => Adenylyl-[sulfur-carrier protein]. Reaction R07459. No gene is listed for this step.
2) Adenylyl-[sulfur-carrier protein] => Thiocarboxy-[sulfur-carrier protein]. Reaction R07461. No gene is listed for this step.
3) New starting compound: L-Tyrosine => Iminoglycine. Reaction R10246. No gene is listed for this step.
4) 1-Deoxy-D-xylulose 5-phosphate + Iminoglycine + Thiocarboxy-[sulfur-carrier protein] => 2-[(2R,5Z)-2-Carboxy-4-methylthiazol-5(2H)-ylidene]ethyl phosphate. 1-Deoxy-D-xylulose 5-phosphate + Iminoglycine + Thiocarboxy-[sulfur-carrier protein] <=> 2-[(2R,5Z)-2-Carboxy-4-methylthiazol-5(2H)-ylidene]ethyl phosphate + Sulfur-carrier protein + 2 H2O (R10247, EC 2.8.1.10). Catalysed by thiazole synthase: KP003_02175.
5) 2-[(2R,5Z)-2-Carboxy-4-methylthiazol-5(2H)-ylidene]ethyl phosphate => 2-(2-Carboxy-4-methylthiazol-5-yl)ethyl phosphate. Reaction R09977. No gene is listed for this step.
6) New starting compound: Aminoimidazole ribotide => 4-Amino-2-methyl-5-(phosphooxymethyl)pyrimidine. Aminoimidazole ribotide + S-Adenosyl-L-methionine <=> 4-Amino-2-methyl-5-(phosphooxymethyl)pyrimidine + 5'-Deoxyadenosine + L-Methionine + Formate + CO (R03472, EC 4.1.99.17). Catalysed by phosphomethylpyrimidine synthase: thiC (KP003_16500).
7) 4-Amino-2-methyl-5-(phosphooxymethyl)pyrimidine => 4-Amino-5-hydroxymethyl-2-methylpyrimidine diphosphate. ATP + 4-Amino-2-methyl-5-(phosphooxymethyl)pyrimidine <=> ADP + 4-Amino-5-hydroxymethyl-2-methylpyrimidine diphosphate (R04509, EC 2.7.4.7). Catalysed by hydroxymethylpyrimidine kinase / phosphomethylpyrimidine kinase / thiamine-phosphate diphosphorylase: thiD (KP003_16495).
8) 4-Amino-5-hydroxymethyl-2-methylpyrimidine diphosphate + 2-(2-Carboxy-4-methylthiazol-5-yl)ethyl phosphate => Thiamin monophosphate. 4-Amino-5-hydroxymethyl-2-methylpyrimidine diphosphate + 2-(2-Carboxy-4-methylthiazol-5-yl)ethyl phosphate <=> Thiamin monophosphate + Diphosphate + CO2 (R10712, EC 2.5.1.3). Catalysed by thiamine-phosphate pyrophosphorylase: thiE (KP003_02170); hydroxymethylpyrimidine kinase / phosphomethylpyrimidine kinase / thiamine-phosphate diphosphorylase: thiD.
9) Thiamin monophosphate => Thiamin diphosphate. ATP + Thiamin monophosphate <=> ADP + Thiamin diphosphate (R00617, EC 2.7.4.16). Catalysed by thiamine-monophosphate kinase: thiL (KP003_01945).

Reaction sequence 2 (genes listed for only part of it)
1) 5-(2-Hydroxyethyl)-4-methylthiazole => 4-Methyl-5-(2-phosphooxyethyl)thiazole. Reaction R04448. No gene is listed for this step.
2) New starting compound: 4-Amino-5-hydroxymethyl-2-methylpyrimidine => 4-Amino-2-methyl-5-(phosphooxymethyl)pyrimidine. ATP + 4-Amino-5-hydroxymethyl-2-methylpyrimidine <=> ADP + 4-Amino-2-methyl-5-(phosphooxymethyl)pyrimidine (R03471, EC 2.7.1.49). Catalysed by hydroxymethylpyrimidine kinase / phosphomethylpyrimidine kinase / thiamine-phosphate diphosphorylase: thiD.
3) 4-Amino-2-methyl-5-(phosphooxymethyl)pyrimidine => 4-Amino-5-hydroxymethyl-2-methylpyrimidine diphosphate. Reaction R04509 (thiD), as in step 7 of reaction sequence 1.
4) 4-Amino-5-hydroxymethyl-2-methylpyrimidine diphosphate + 4-Methyl-5-(2-phosphooxyethyl)thiazole => Thiamin monophosphate. 4-Amino-5-hydroxymethyl-2-methylpyrimidine diphosphate + 4-Methyl-5-(2-phosphooxyethyl)thiazole <=> Diphosphate + Thiamin monophosphate (R03223, EC 2.5.1.3). Catalysed by thiamine-phosphate pyrophosphorylase: thiE; hydroxymethylpyrimidine kinase / phosphomethylpyrimidine kinase / thiamine-phosphate diphosphorylase: thiD.

Further reactions
  Thiamin monophosphate => Thiamine. Thiamin monophosphate + H2O <=> Thiamine + Orthophosphate (R02135, EC 3.1.3.100). Catalysed by ribosome biogenesis GTPase / thiamine phosphate phosphatase: rsgA (KP003_04620), rsgA (KP003_12555).
  Thiamin diphosphate => Thiamin monophosphate. Thiamin diphosphate + H2O <=> Thiamin monophosphate + Orthophosphate (R00615, EC 3.6.1.-). Catalysed by ribosome biogenesis GTPase / thiamine phosphate phosphatase: rsgA.
  Thiamin diphosphate => Thiamin triphosphate. Thiamin diphosphate + ADP <=> Thiamin triphosphate + AMP (R11319, EC 2.7.4.3). Catalysed by adenylate kinase: KP003_15370.
  D-Glyceraldehyde 3-phosphate + Pyruvate => 1-Deoxy-D-xylulose 5-phosphate. Pyruvate + D-Glyceraldehyde 3-phosphate <=> 1-Deoxy-D-xylulose 5-phosphate + CO2 (R05636, EC 2.2.1.7). Catalysed by 1-deoxy-D-xylulose-5-phosphate synthase: dxs (KP003_03535), dxs (KP003_13300).
  [Enzyme]-cysteine + L-Cysteine => [Enzyme]-S-sulfanylcysteine. [Enzyme]-cysteine + L-Cysteine <=> [Enzyme]-S-sulfanylcysteine + L-Alanine (R07460, EC 2.8.1.7). Catalysed by cysteine desulfurase: KP003_10135, nifS (KP003_11805).

Name of this pathway: Thiamine metabolism - Geomonas diazotrophica
KEGG pathway gnt00730
Class: Metabolism > Metabolism of cofactors and vitamins
